Vesicle trafficking > post-Golgi trafficking > vacuolar protein sorting > lytic vacuole sorting receptor (VSR)
Brassica rapa, MapMan bin assignment (PLAZA 5.0)

Identifier: 22.3.3.1
Parent bin: Vesicle trafficking > post-Golgi trafficking > vacuolar protein sorting

Genes assigned to this bin (11):
BraA09t36693Z BraA04t18172Z BraA09t39053Z BraA02t04671Z BraA05t19715Z BraA01t01130Z BraA08t33086Z BraA03t13659Z BraA07t28078Z BraA07t29809Z BraA09t40053Z
